Organism: Marchantia polymorpha
Source: MapMan bin assignment (PLAZA 5.0)

Genes assigned to this bin (1):
- Mapoly0057s0061

MapMan bin: Cytoskeleton organisation > microtubular network > microtubule dynamics > microtubule-stabilizing factor (WDL)
Identifier: 20.1.5.2
Parent bin: Cytoskeleton organisation > microtubular network > microtubule dynamics
